EMBL GEMs Streptomyces ghanaensis ATCC 14672: Transport, Inner Membrane
Organism: Streptomyces ghanaensis ATCC 14672
155 reactions and 79 genes.
The model file names no subsystems; reactions are grouped by the subsystem or pathway that their identifiers have in BiGG, VMH, KEGG or MetaCyc, so a group may be only a fragment of its pathway.

reaction | equation | compartment | EC | gene rule | PMID
12DGR160tipp: 1,2 diacylglycerol transport via flipping (periplasm to cytoplasm, n-C16:0) | 1,2-Diacyl-sn-glycerol (dihexadecanoyl, n-C16:0) [periplasm] => 1,2-Diacyl-sn-glycerol (dihexadecanoyl, n-C16:0) [cytosol] | several | - | - | -
12DGR161tipp: 1,2 diacylglycerol transport via flipping (periplasm to cytoplasm, n-C16:1) | 1,2-Diacyl-sn-glycerol (dihexadec-9-enoyl, n-C16:1) [periplasm] => 1,2-Diacyl-sn-glycerol (dihexadec-9-enoyl, n-C16:1) [cytosol] | several | - | - | -
12DGR180tipp: 1,2 diacylglycerol transport via flipping (periplasm to cytoplasm, n-C18:0) | 1,2-Diacyl-sn-glycerol (dioctadecanoyl, n-C18:0) [periplasm] => 1,2-Diacyl-sn-glycerol (dioctadecanoyl, n-C18:0) [cytosol] | several | - | - | -
12DGR181tipp: 1,2 diacylglycerol transport via flipping (periplasm to cytoplasm, n-C18:1) | 1,2-Diacyl-sn-glycerol (dioctadec-11-enoyl, n-C18:1) [periplasm] => 1,2-Diacyl-sn-glycerol (dioctadec-11-enoyl, n-C18:1) [cytosol] | several | - | - | -
2AGPE120tipp: 2-Acyl-sn-glycero-3-phosphoethanolamine (n-C12:0) transporter via facilitated diffusion (periplasm) | 2-Acyl-sn-glycero-3-phosphoethanolamine (n-C12:0) [periplasm] => 2-Acyl-sn-glycero-3-phosphoethanolamine (n-C12:0) [cytosol] | several | - | - | -
2AGPE140tipp: 2-Acyl-sn-glycero-3-phosphoethanolamine (n-C14:0) transporter via facilitated diffusion (periplasm) | 2-Acyl-sn-glycero-3-phosphoethanolamine (n-C14:0) [periplasm] => 2-Acyl-sn-glycero-3-phosphoethanolamine (n-C14:0) [cytosol] | several | - | - | -
2AGPE141tipp: 2-Acyl-sn-glycero-3-phosphoethanolamine (n-C14:1) transporter via facilitated diffusion (periplasm) | 2-Acyl-sn-glycero-3-phosphoethanolamine (n-C14:1) [periplasm] => 2-Acyl-sn-glycero-3-phosphoethanolamine (n-C14:1) [cytosol] | several | - | - | -
2AGPE160tipp: 2-Acyl-sn-glycero-3-phosphoethanolamine (n-C16:0) transporter via facilitated diffusion (periplasm) | 2-Acyl-sn-glycero-3-phosphoethanolamine (n-C16:0) [periplasm] => 2-Acyl-sn-glycero-3-phosphoethanolamine (n-C16:0) [cytosol] | several | - | - | -
2AGPE161tipp: 2-Acyl-sn-glycero-3-phosphoethanolamine (n-C16:1) transporter via facilitated diffusion (periplasm) | 2-Acyl-sn-glycero-3-phosphoethanolamine (n-C16:1) [periplasm] => 2-Acyl-sn-glycero-3-phosphoethanolamine (n-C16:1) [cytosol] | several | - | - | -
2AGPE180tipp: 2-Acyl-sn-glycero-3-phosphoethanolamine (n-C18:0) transporter via facilitated diffusion (periplasm) | 2-Acyl-sn-glycero-3-phosphoethanolamine (n-C18:0) [periplasm] => 2-Acyl-sn-glycero-3-phosphoethanolamine (n-C18:0) [cytosol] | several | - | - | -
2AGPE181tipp: 2-Acyl-sn-glycero-3-phosphoethanolamine (n-C18:1) transporter via facilitated diffusion (periplasm) | 2-Acyl-sn-glycero-3-phosphoethanolamine (n-C18:1) [periplasm] => 2-Acyl-sn-glycero-3-phosphoethanolamine (n-C18:1) [cytosol] | several | - | - | -
2AGPG120tipp: 2-Acyl-sn-glycero-3-phosphoglycerol (n-C12:0) transporter via facilitated diffusion (periplasm) | 2-Acyl-sn-glycero-3-phosphoglycerol (n-C12:0) [periplasm] => 2-Acyl-sn-glycero-3-phosphoglycerol (n-C12:0) [cytosol] | several | - | - | -
2AGPG140tipp: 2-Acyl-sn-glycero-3-phosphoglycerol (n-C14:0) transporter via facilitated diffusion (periplasm) | 2-Acyl-sn-glycero-3-phosphoglycerol (n-C14:0) [periplasm] => 2-Acyl-sn-glycero-3-phosphoglycerol (n-C14:0) [cytosol] | several | - | - | -
2AGPG141tipp: 2-Acyl-sn-glycero-3-phosphoglycerol (n-C14:1) transporter via facilitated diffusion (periplasm) | 2-Acyl-sn-glycero-3-phosphoglycerol (n-C14:1) [periplasm] => 2-Acyl-sn-glycero-3-phosphoglycerol (n-C14:1) [cytosol] | several | - | - | -
2AGPG160tipp: 2-Acyl-sn-glycero-3-phosphoglycerol (n-C16:0) transporter via facilitated diffusion (periplasm) | 2-Acyl-sn-glycero-3-phosphoglycerol (n-C16:0) [periplasm] => 2-Acyl-sn-glycero-3-phosphoglycerol (n-C16:0) [cytosol] | several | - | - | -
2AGPG161tipp: 2-Acyl-sn-glycero-3-phosphoglycerol (n-C16:1) transporter via facilitated diffusion (periplasm) | 2-Acyl-sn-glycero-3-phosphoglycerol (n-C16:1) [periplasm] => 2-Acyl-sn-glycero-3-phosphoglycerol (n-C16:1) [cytosol] | several | - | - | -
2AGPG180tipp: 2-Acyl-sn-glycero-3-phosphoglycerol (n-C18:0) transporter via facilitated diffusion (periplasm) | 2-Acyl-sn-glycero-3-phosphoglycerol (n-C18:0) [periplasm] => 2-Acyl-sn-glycero-3-phosphoglycerol (n-C18:0) [cytosol] | several | - | - | -
2AGPG181tipp: 2-Acyl-sn-glycero-3-phosphoglycerol (n-C18:1) transporter via facilitated diffusion (periplasm) | 2-Acyl-sn-glycero-3-phosphoglycerol (n-C18:1) [periplasm] => 2-Acyl-sn-glycero-3-phosphoglycerol (n-C18:1) [cytosol] | several | - | - | -
2DHGLCNkt_tpp: 2DHGLCNkt tpp | H+ [periplasm] + 2-Dehydro-D-gluconate [periplasm] => H+ [cytosol] + 2-Dehydro-D-gluconate [cytosol] | several | - | - | -
3_4DHBZ1t_pp: 3,4DHBZ1t LPAREN pp RPAREN | H+ [periplasm] + 3,4-Dihydroxybenzoate [periplasm] <=> H+ [cytosol] + 3,4-Dihydroxybenzoate [cytosol] | several | - | WP_004992851.1 | -
4HBALDt2pp: 4-hydroxybenzoaldehyde transport in via proton symport  (periplasm) | H+ [periplasm] + 4-Hydroxybenzaldehyde [periplasm] => H+ [cytosol] + 4-Hydroxybenzaldehyde [cytosol] | several | - | - | -
4HOXPACt2pp: 4 hydroxyphenylacetate transport in via proton symport periplasm | H+ [periplasm] + 4-Hydroxyphenylacetate [periplasm] => H+ [cytosol] + 4-Hydroxyphenylacetate [cytosol] | several | - | WP_004980148.1 or WP_004992543.1 | -
4HTHRtrpp: 4-hydroxy-L-threonine transport | H+ [periplasm] + 4-Hydroxy-L-threonine [periplasm] <=> 4-Hydroxy-L-threonine [cytosol] + H+ [cytosol] | several | - | - | -
ACt2rpp: Acetate reversible transport via proton symport (periplasm) | Acetate [periplasm] + H+ [periplasm] <=> Acetate [cytosol] + H+ [cytosol] | several | - | WP_004991142.1 | -
ACt4pp: Na+/Acetate symport (periplasm) | Acetate [periplasm] + Sodium [periplasm] <=> Acetate [cytosol] + Sodium [cytosol] | several | - | WP_004991142.1 | -
ADEt2rpp: Adenine transport via proton symport (reversible) (periplasm) | Adenine [periplasm] + H+ [periplasm] <=> Adenine [cytosol] + H+ [cytosol] | several | - | WP_016825736.1 | -
ADNt2pp: Adenosine transport in via proton symport (periplasm) | Adenosine [periplasm] + H+ [periplasm] <=> Adenosine [cytosol] + H+ [cytosol] | several | - | - | -
ALAALAabcpp: D-alanyl-D-alanine (DalaDala) transport via ABC system (periplasm) | ATP [cytosol] + H2O [cytosol] + D-Alanyl-D-alanine [periplasm] => ADP [cytosol] + D-Alanyl-D-alanine [cytosol] + H+ [cytosol] + Phosphate [cytosol] | several | - | (WP_004983194.1 and WP_004983196.1 and WP_004983197.1 and WP_004983768.1 and WP_004983769.1) or (WP_004983194.1 and WP_004983196.1 and WP_004983197.1 and WP_004983768.1 and WP_016824559.1) | -
ASCBptspp: L-ascorbate transport via PEP:Pyr PTS (periplasm) | Phosphoenolpyruvate [cytosol] + L-Ascorbate [periplasm] => L-ascorbate-6-phosphate [cytosol] + Pyruvate [cytosol] | several | - | - | -
PYRt2rpp: Pyruvate reversible transport via proton symport (periplasm) | H+ [periplasm] + Pyruvate [periplasm] <=> H+ [cytosol] + Pyruvate [cytosol] | several | - | WP_004991142.1 | -
ASO3t4pp: Arsenite transporter via sodium antiport (periplasm) | Arsenite [cytosol] + Sodium [periplasm] => Sodium [cytosol] + Arsenite [periplasm] | several | - | WP_004978876.1 | -
ASO3t8pp: Arsenite efflux via ATP hydrolysis (periplasm) | Arsenite [cytosol] + ATP [cytosol] + H2O [cytosol] => ADP [cytosol] + H+ [cytosol] + Phosphate [cytosol] + Arsenite [periplasm] | several | 3.6.3.16 | WP_043496255.1 | -
ASPt2pp: L-aspartate transport in via proton symport (periplasm) | L-Aspartate [periplasm] + H+ [periplasm] => L-Aspartate [cytosol] + H+ [cytosol] | several | - | WP_016825088.1 | -
BUTSO3abcpp: Butanesulfonate transport via ABC system (periplasm) | ATP [cytosol] + H2O [cytosol] + Butanesulfonate [periplasm] => ADP [cytosol] + Butanesulfonate [cytosol] + H+ [cytosol] + Phosphate [cytosol] | several | - | WP_004981838.1 and WP_004991740.1 and WP_004991741.1 | -
BUTt2rpp: Butyrate transport via proton symport, reversible (periplasm) | Butyrate (n-C4:0) [periplasm] + H+ [periplasm] <=> Butyrate (n-C4:0) [cytosol] + H+ [cytosol] | several | - | WP_004991142.1 | -
BUTt4pp: Butyrate transport via sodium symport (periplasm) | Butyrate (n-C4:0) [periplasm] + Sodium [periplasm] => Butyrate (n-C4:0) [cytosol] + Sodium [cytosol] | several | - | WP_004991142.1 | -
BZALCt2pp: Benzyl alcohol transport in via proton symport (periplasm) | H+ [periplasm] + Benzyl alcohol [periplasm] => H+ [cytosol] + Benzyl alcohol [cytosol] | several | - | - | -
BZt1pp: Benzoate transport in via proton symport (periplasm) | H+ [periplasm] + Benzoate [periplasm] => H+ [cytosol] + Benzoate [cytosol] | several | - | WP_004993298.1 | -
CA2abcpp: Calcium transport via ABC system (periplasm) | ATP [cytosol] + H2O [cytosol] + Calcium [periplasm] => ADP [cytosol] + Calcium [cytosol] + H+ [cytosol] + Phosphate [cytosol] | several | 3.6.3.8 | WP_004986641.1 | -
CELBpts: Cellobiose transport via PEPPyr PTS | Phosphoenolpyruvate [cytosol] + Cellobiose [extracellular space] => Pyruvate [cytosol] + 6pgg c [cytosol] | several | - | - | -
CGLYabcpp: L-Cysteinylglycine (Cys-Gly) transport via ABC system (periplasm) | ATP [cytosol] + H2O [cytosol] + Cys-Gly [periplasm] => ADP [cytosol] + Cys-Gly [cytosol] + H+ [cytosol] + Phosphate [cytosol] | several | - | (WP_004983194.1 and WP_004983196.1 and WP_004983197.1 and WP_004983768.1 and WP_004983769.1) or (WP_004983194.1 and WP_004983196.1 and WP_004983197.1 and WP_004983768.1 and WP_016824559.1) | -
CHLt2pp: Choline transport via proton symport (periplasm) | Choline [periplasm] + H+ [periplasm] => Choline [cytosol] + H+ [cytosol] | several | - | WP_004980799.1 | -
CHTBSptspp: Chitobiose transport via PEP:Pyr PTS (periplasm) | Phosphoenolpyruvate [cytosol] + N,N'-diacetylchitobiose [periplasm] => Diacetylchitobiose-6-phosphate [cytosol] + Pyruvate [cytosol] | several | - | WP_004990856.1 | -
CO2tpp: CO2 transporter via diffusion (periplasm) | CO2 [periplasm] <=> CO2 [cytosol] | several | - | none (spontaneous) | -
CRNDt2rpp: D-carnitine outward transport (H+ antiport) | D-Carnitine [periplasm] + H+ [periplasm] <=> D-Carnitine [cytosol] + H+ [cytosol] | several | - | WP_004988770.1 | -
CRNt2rpp: L-carnitine outward transport (H+ antiport) | L-Carnitine [periplasm] + H+ [periplasm] <=> L-Carnitine [cytosol] + H+ [cytosol] | several | - | WP_004988770.1 | -
CTBTabcpp: Crotonobetaine transport via ABC system (periplasm) | ATP [cytosol] + H2O [cytosol] + Crotonobetaine [periplasm] => ADP [cytosol] + Crotonobetaine [cytosol] + H+ [cytosol] + Phosphate [cytosol] | several | - | - | -
CTBTt2rpp: Cronobetaine outward transport (H+ antiport) | Crotonobetaine [periplasm] + H+ [periplasm] <=> Crotonobetaine [cytosol] + H+ [cytosol] | several | - | WP_004988770.1 | -
CYTDt2pp: Cytidine transport in via proton symport (periplasm) | Cytidine [periplasm] + H+ [periplasm] <=> Cytidine [cytosol] + H+ [cytosol] | several | - | - | -
DALAt2pp: D-alanine transport in via proton symport (periplasm) | D-Alanine [periplasm] + H+ [periplasm] => D-Alanine [cytosol] + H+ [cytosol] | several | - | - | -
DCYTt2pp: Deoxycytidine transport in via proton symport (periplasm) | Deoxycytidine [periplasm] + H+ [periplasm] => Deoxycytidine [cytosol] + H+ [cytosol] | several | - | - | -
D_LACt2pp: D-lactate transport via proton symport (periplasm) | H+ [periplasm] + D-Lactate [periplasm] <=> H+ [cytosol] + D-Lactate [cytosol] | several | - | WP_004987256.1 | -
ETHSO3abcpp: Ethanesulfonate transport via ABC system (periplasm) | ATP [cytosol] + H2O [cytosol] + Ethanesulfonate [periplasm] => ADP [cytosol] + Ethanesulfonate [cytosol] + H+ [cytosol] + Phosphate [cytosol] | several | - | (WP_004981838.1 and WP_004991740.1 and WP_004991741.1) or (WP_004993701.1 and WP_004993702.1 and WP_004993703.1) | -
ETOHtrpp: Ethanol reversible transport via diffusion (periplasm) | Ethanol [periplasm] <=> Ethanol [cytosol] | several | - | none (spontaneous) | -
FE2Gabcpp: Iron (II) transport via ABC system (GTP) (periplasm) | GTP [cytosol] + H2O [cytosol] + Fe2+ [periplasm] => Fe2+ [cytosol] + GDP [cytosol] + H+ [cytosol] + Phosphate [cytosol] | several | - | WP_004988188.1 | -
FE3Gabcpp: Iron (III) transport via ABC system (GTP) (periplasm) | GTP [cytosol] + H2O [cytosol] + Fe3+ [periplasm] => Fe3+ [cytosol] + GDP [cytosol] + H+ [cytosol] + Phosphate [cytosol] | several | - | WP_004988188.1 | -
FEENTER2tpp: Enterochelin transport2 via ABC system periplasm | ATP [cytosol] + Enterochelin [cytosol] + H2O [cytosol] => ADP [cytosol] + H+ [cytosol] + Phosphate [cytosol] + Enterochelin [periplasm] | several | - | WP_004983239.1 | -
FEENTERtpp: Enterochelin transport (secretion) | Enterochelin [cytosol] + H+ [periplasm] => H+ [cytosol] + Enterochelin [periplasm] | several | - | WP_004992345.1 | -
FOAMtrpp: Formamide transport | Formamide [cytosol] <=> Formamide [periplasm] | several | - | - | -
G3PEabcpp: Sn-glycerol-3-phosphoethanolamine transport via ABC system (periplasm) | ATP [cytosol] + H2O [cytosol] + Sn-Glycero-3-phosphoethanolamine [periplasm] => ADP [cytosol] + Sn-Glycero-3-phosphoethanolamine [cytosol] + H+ [cytosol] + Phosphate [cytosol] | several | - | - | -
GALt2pp: D-galactose transport in via proton symport (periplasm) | D-Galactose [periplasm] + H+ [periplasm] => D-Galactose [cytosol] + H+ [cytosol] | several | - | WP_004994110.1 | -
GLCNt2rpp: D-gluconate transport via proton symport, reversible (periplasm) | D-Gluconate [periplasm] + H+ [periplasm] <=> D-Gluconate [cytosol] + H+ [cytosol] | several | - | WP_004983960.1 or WP_004990197.1 | -
GLCt2pp: D-glucose transport in via proton symport (periplasm) | D-Glucose [periplasm] + H+ [periplasm] => D-Glucose [cytosol] + H+ [cytosol] | several | - | WP_004978962.1 or WP_004994110.1 | -
GLCURt2rpp: D-glucuronate transport via proton symport, reversible (periplasm) | D-Glucuronate [periplasm] + H+ [periplasm] <=> D-Glucuronate [cytosol] + H+ [cytosol] | several | - | - | -
GLUt2rpp: L-glutamate transport via proton symport, reversible (periplasm) | L-Glutamate [periplasm] + H+ [periplasm] <=> L-Glutamate [cytosol] + H+ [cytosol] | several | - | WP_016825088.1 | -
GLUABUTt7pp: 4-aminobutyrate/glutamate antiport (periplasm) | 4-Aminobutanoate [cytosol] + L-Glutamate [periplasm] <=> L-Glutamate [cytosol] + 4-Aminobutanoate [periplasm] | several | - | - | -
ABUTt2pp: 4-aminobutyrate transport in via proton symport (periplasm) | 4-Aminobutanoate [periplasm] + H+ [periplasm] => 4-Aminobutanoate [cytosol] + H+ [cytosol] | several | - | WP_004988096.1 | -
GLYBt2pp: Glycine betaine transport via proton symport (periplasm) | Glycine betaine [periplasm] + H+ [periplasm] => Glycine betaine [cytosol] + H+ [cytosol] | several | - | WP_004988770.1 | -
GLYC3Pt6pp: Glycerol-3-phosphate : phosphate antiporter (periplasm) | Phosphate [cytosol] + Glycerol 3-phosphate [periplasm] => Glycerol 3-phosphate [cytosol] + Phosphate [periplasm] | several | - | - | -
GLYCLTt2rpp: Glycolate transport via proton symport, reversible (periplasm) | Glycolate [periplasm] + H+ [periplasm] <=> Glycolate [cytosol] + H+ [cytosol] | several | - | WP_004987256.1 | -
GLYCtpp: Glycerol transport via channel (periplasm) | Glycerol [cytosol] <=> Glycerol [periplasm] | several | - | WP_004984829.1 (can also be spontaneous) | -
H2Otpp: H2O transport via diffusion (periplasm) | H2O [periplasm] <=> H2O [cytosol] | several | - | none (spontaneous) | -
H2tpp: Hydrogen transport diffusion (periplasm) | H2 [periplasm] <=> H2 [cytosol] | several | - | none (spontaneous) | -
HCINNMt2rpp: 3-hydroxycinnamic acid transport via proton symport, reversible (periplasm) | 3-hydroxycinnamic acid [periplasm] + H+ [periplasm] <=> 3-hydroxycinnamic acid [cytosol] + H+ [cytosol] | several | - | WP_043494029.1 | -
HEXt2rpp: Hexanoate transport via proton symport, reversible (periplasm) | H+ [periplasm] + Hexanoate (n-C6:0) [periplasm] <=> H+ [cytosol] + Hexanoate (n-C6:0) [cytosol] | several | - | - | -
HPPPNt2rpp: 3-(3-hydroxyphenyl)propionate transport via proton symport, reversible (periplasm) | 3-(3-hydroxy-phenyl)propionate [periplasm] + H+ [periplasm] <=> 3-(3-hydroxy-phenyl)propionate [cytosol] + H+ [cytosol] | several | - | WP_043494029.1 | -
ICITt_kt: ICITt kt | H+ [periplasm] + Isocitrate [periplasm] <=> H+ [cytosol] + Isocitrate [cytosol] | several | - | WP_004990134.1 | -
ILEabcpp: L-isoleucine transport via ABC system (periplasm) | ATP [cytosol] + H2O [cytosol] + L-Isoleucine [periplasm] => ADP [cytosol] + H+ [cytosol] + L-Isoleucine [cytosol] + Phosphate [cytosol] | several | - | WP_004979346.1 and WP_004979348.1 and WP_004979350.1 and WP_004989409.1 and WP_043495234.1 | -
ISETACabcpp: Isethionate transport via ABC system (periplasm) | ATP [cytosol] + H2O [cytosol] + Isethionic acid [periplasm] => ADP [cytosol] + H+ [cytosol] + Isethionic acid [cytosol] + Phosphate [cytosol] | several | - | (WP_004981838.1 and WP_004991740.1 and WP_004991741.1) or (WP_004993701.1 and WP_004993702.1 and WP_004993703.1) | -
LCTSt3ipp: Lactose transport via proton aniport (periplasm) | Lactose [cytosol] + H+ [periplasm] => H+ [cytosol] + Lactose [periplasm] | several | - | WP_004986008.1 | -
LCYSTabcpp: L-cysteate transport via ABC system (periplasm) | ATP [cytosol] + H2O [cytosol] + L-Cysteate [periplasm] => ADP [cytosol] + H+ [cytosol] + Phosphate [cytosol] + L-Cysteate [cytosol] | several | - | WP_004981838.1 and WP_004991740.1 and WP_004991741.1 | -
LEUabcpp: L-leucine transport via ABC system (periplasm) | ATP [cytosol] + H2O [cytosol] + L-Leucine [periplasm] => ADP [cytosol] + H+ [cytosol] + L-Leucine [cytosol] + Phosphate [cytosol] | several | - | (WP_004979354.1 and WP_004989414.1 and WP_016826730.1 and WP_043495234.1) or (WP_004979346.1 and WP_004979348.1 and WP_004979350.1 and WP_004989409.1 and WP_043495234.1) | -
L_LACt2rpp: L-lactate reversible transport via proton symport (periplasm) | H+ [periplasm] + L-Lactate [periplasm] <=> H+ [cytosol] + L-Lactate [cytosol] | several | - | WP_004987256.1 | -
MEOHtrpp: Methanol reversible transport via diffusion (periplasm) | Methanol [periplasm] <=> Methanol [cytosol] | several | - | none (spontaneous) | -
MSO3abcpp: Methanesulfonate transport via ABC system (periplasm) | ATP [cytosol] + H2O [cytosol] + Methanesulfonate [periplasm] => ADP [cytosol] + H+ [cytosol] + Methanesulfonate [cytosol] + Phosphate [cytosol] | several | - | (WP_004981838.1 and WP_004991740.1 and WP_004991741.1) or (WP_004993701.1 and WP_004993702.1 and WP_004993703.1) | -
NH4t4pp: Ammonium transport out via K+ antiport (periplasm) | Potassium [cytosol] + Ammonium [periplasm] => Ammonium [cytosol] + Potassium [periplasm] | several | - | WP_026084817.1 | -
OAAt2_2pp: Oxaloacetate transport via proton symport 2 H  periplasm | 2 H+ [periplasm] + Oxaloacetate [periplasm] => 2 H+ [cytosol] + Oxaloacetate [cytosol] | several | - | WP_086015615.1 | -
PA160abcpp: Phosphatidate transport via ABC system (n-C16:0, periplasm) | ATP [cytosol] + H2O [cytosol] + 1,2-dihexadecanoyl-sn-glycerol 3-phosphate [cytosol] => ADP [cytosol] + H+ [cytosol] + Phosphate [cytosol] + 1,2-dihexadecanoyl-sn-glycerol 3-phosphate [periplasm] | several | - | WP_004992821.1 | -
PA161abcpp: Phosphatidate transport via ABC system (n-C16:1, periplasm) | ATP [cytosol] + H2O [cytosol] + 1,2-dihexadec-9-enoyl-sn-glycerol 3-phosphate [cytosol] => ADP [cytosol] + H+ [cytosol] + Phosphate [cytosol] + 1,2-dihexadec-9-enoyl-sn-glycerol 3-phosphate [periplasm] | several | - | WP_004992821.1 | -
PA180abcpp: Phosphatidate transport via ABC system (n-C18:0, periplasm) | ATP [cytosol] + H2O [cytosol] + 1,2-dioctadecanoyl-sn-glycerol 3-phosphate [cytosol] => ADP [cytosol] + H+ [cytosol] + Phosphate [cytosol] + 1,2-dioctadecanoyl-sn-glycerol 3-phosphate [periplasm] | several | - | WP_004992821.1 | -
PA181abcpp: Phosphatidate transport via ABC system (n-C18:1, periplasm) | ATP [cytosol] + H2O [cytosol] + 1,2-dioctadec-11-enoyl-sn-glycerol 3-phosphate [cytosol] => ADP [cytosol] + H+ [cytosol] + Phosphate [cytosol] + 1,2-dioctadec-11-enoyl-sn-glycerol 3-phosphate [periplasm] | several | - | WP_004992821.1 | -
PACt3: Phenylacetic acid transport via sodium symport MSF | Sodium [periplasm] + Phenylacetic acid [periplasm] <=> Sodium [cytosol] + Phenylacetic acid [cytosol] | several | - | - | -
PE120abcpp: Phosphatidylethanolamine transport via ABC system (n-C12:0, periplasm) | ATP [cytosol] + H2O [cytosol] + Phosphatidylethanolamine (didodecanoyl, n-C12:0) [cytosol] => ADP [cytosol] + H+ [cytosol] + Phosphate [cytosol] + Phosphatidylethanolamine (didodecanoyl, n-C12:0) [periplasm] | several | - | WP_004992821.1 | -
PE140abcpp: Phosphatidylethanolamine transport via ABC system (n-C14:0, periplasm) | ATP [cytosol] + H2O [cytosol] + Phosphatidylethanolamine (ditetradecanoyl, n-C14:0) [cytosol] => ADP [cytosol] + H+ [cytosol] + Phosphate [cytosol] + Phosphatidylethanolamine (ditetradecanoyl, n-C14:0) [periplasm] | several | - | WP_004992821.1 | -
PE141abcpp: Phosphatidylethanolamine transport via ABC system (n-C14:1, periplasm) | ATP [cytosol] + H2O [cytosol] + Phosphatidylethanolamine (ditetradec-7-enoyl, n-C14:1) [cytosol] => ADP [cytosol] + H+ [cytosol] + Phosphate [cytosol] + Phosphatidylethanolamine (ditetradec-7-enoyl, n-C14:1) [periplasm] | several | - | WP_004992821.1 | -
PE160abcpp: Phosphatidylethanolamine transport via ABC system (n-C16:0, periplasm) | ATP [cytosol] + H2O [cytosol] + Phosphatidylethanolamine (dihexadecanoyl, n-C16:0) [cytosol] => ADP [cytosol] + H+ [cytosol] + Phosphate [cytosol] + Phosphatidylethanolamine (dihexadecanoyl, n-C16:0) [periplasm] | several | - | WP_004992821.1 | -
PE161abcpp: Phosphatidylethanolamine transport via ABC system (n-C16:1, periplasm) | ATP [cytosol] + H2O [cytosol] + Phosphatidylethanolamine (dihexadec-9enoyl, n-C16:1) [cytosol] => ADP [cytosol] + H+ [cytosol] + Phosphate [cytosol] + Phosphatidylethanolamine (dihexadec-9enoyl, n-C16:1) [periplasm] | several | - | WP_004992821.1 | -
PE180abcpp: Phosphatidylethanolamine transport via ABC system (n-C18:0, periplasm) | ATP [cytosol] + H2O [cytosol] + Phosphatidylethanolamine (dioctadecanoyl, n-C18:0) [cytosol] => ADP [cytosol] + H+ [cytosol] + Phosphate [cytosol] + Phosphatidylethanolamine (dioctadecanoyl, n-C18:0) [periplasm] | several | - | WP_004992821.1 | -
PE181abcpp: Phosphatidylethanolamine transport via ABC system (n-C18:1, periplasm) | ATP [cytosol] + H2O [cytosol] + Phosphatidylethanolamine (dioctadec-11-enoyl, n-C18:1) [cytosol] => ADP [cytosol] + H+ [cytosol] + Phosphate [cytosol] + Phosphatidylethanolamine (dioctadec-11-enoyl, n-C18:1) [periplasm] | several | - | WP_004992821.1 | -
PG120abcpp: Phosphatidylglycerol transport via ABC system (n-C12:0, periplasm) | ATP [cytosol] + H2O [cytosol] + Phosphatidylglycerol (didodecanoyl, n-C12:0) [cytosol] => ADP [cytosol] + H+ [cytosol] + Phosphate [cytosol] + Phosphatidylglycerol (didodecanoyl, n-C12:0) [periplasm] | several | - | WP_004992821.1 | -
PG140abcpp: Phosphatidylglycerol transport via ABC system (n-C14:0, periplasm) | ATP [cytosol] + H2O [cytosol] + Phosphatidylglycerol (ditetradecanoyl, n-C14:0) [cytosol] => ADP [cytosol] + H+ [cytosol] + Phosphate [cytosol] + Phosphatidylglycerol (ditetradecanoyl, n-C14:0) [periplasm] | several | - | WP_004992821.1 | -
PG141abcpp: Phosphatidylglycerol transport via ABC system (n-C14:1, periplasm) | ATP [cytosol] + H2O [cytosol] + Phosphatidylglycerol (ditetradec-7-enoyl, n-C14:1) [cytosol] => ADP [cytosol] + H+ [cytosol] + Phosphate [cytosol] + Phosphatidylglycerol (ditetradec-7-enoyl, n-C14:1) [periplasm] | several | - | WP_004992821.1 | -
PG160abcpp: Phosphatidylglycerol transport via ABC system (n-C16:0, periplasm) | ATP [cytosol] + H2O [cytosol] + Phosphatidylglycerol (dihexadecanoyl, n-C16:0) [cytosol] => ADP [cytosol] + H+ [cytosol] + Phosphate [cytosol] + Phosphatidylglycerol (dihexadecanoyl, n-C16:0) [periplasm] | several | - | WP_004992821.1 | -
PG161abcpp: Phosphatidylglycerol transport via ABC system (n-C16:1, periplasm) | ATP [cytosol] + H2O [cytosol] + Phosphatidylglycerol (dihexadec-9-enoyl, n-C16:1) [cytosol] => ADP [cytosol] + H+ [cytosol] + Phosphate [cytosol] + Phosphatidylglycerol (dihexadec-9-enoyl, n-C16:1) [periplasm] | several | - | WP_004992821.1 | -
PG180abcpp: Phosphatidylglycerol transport via ABC system (n-C18:0, periplasm) | ATP [cytosol] + H2O [cytosol] + Phosphatidylglycerol (dioctadecanoyl, n-C18:0) [cytosol] => ADP [cytosol] + H+ [cytosol] + Phosphate [cytosol] + Phosphatidylglycerol (dioctadecanoyl, n-C18:0) [periplasm] | several | - | WP_004992821.1 | -
PG181abcpp: Phosphatidylglycerol transport via ABC system (n-C18:1, periplasm) | ATP [cytosol] + H2O [cytosol] + Phosphatidylglycerol (dioctadec-11-enoyl, n-C18:1) [cytosol] => ADP [cytosol] + H+ [cytosol] + Phosphate [cytosol] + Phosphatidylglycerol (dioctadec-11-enoyl, n-C18:1) [periplasm] | several | - | WP_004992821.1 | -
PGP160abcpp: Phosphatidylglycerophosphate transport via ABC system (n-C16:0, periplasm) | ATP [cytosol] + H2O [cytosol] + Phosphatidylglycerophosphate (dihexadecanoyl, n-C16:0) [cytosol] => ADP [cytosol] + H+ [cytosol] + Phosphate [cytosol] + Phosphatidylglycerophosphate (dihexadecanoyl, n-C16:0) [periplasm] | several | - | WP_004992821.1 | -
PGP161abcpp: Phosphatidylglycerophosphate transport via ABC system (n-C16:1, periplasm) | ATP [cytosol] + H2O [cytosol] + Phosphatidylglycerophosphate (dihexadec-9-enoyl, n-C16:1) [cytosol] => ADP [cytosol] + H+ [cytosol] + Phosphate [cytosol] + Phosphatidylglycerophosphate (dihexadec-9-enoyl, n-C16:1) [periplasm] | several | - | WP_004992821.1 | -
PGP180abcpp: Phosphatidylglycerophosphate transport via ABC system (n-C18:0, periplasm) | ATP [cytosol] + H2O [cytosol] + Phosphatidylglycerophosphate (dioctadecanoyl, n-C18:0) [cytosol] => ADP [cytosol] + H+ [cytosol] + Phosphate [cytosol] + Phosphatidylglycerophosphate (dioctadecanoyl, n-C18:0) [periplasm] | several | - | WP_004992821.1 | -
PGP181abcpp: Phosphatidylglycerophosphate transport via ABC system (n-C18:1, periplasm) | ATP [cytosol] + H2O [cytosol] + Phosphatidylglycerophosphate (dioctadec-11-enoyl, n-C18:1) [cytosol] => ADP [cytosol] + H+ [cytosol] + Phosphate [cytosol] + Phosphatidylglycerophosphate (dioctadec-11-enoyl, n-C18:1) [periplasm] | several | - | WP_004992821.1 | -
PPA_1pp: Inorganic diphosphatase (one proton translocation) (periplasm) | H2O [cytosol] + Diphosphate [cytosol] => 2 Phosphate [cytosol] + H+ [periplasm] | several | 3.6.1.1 | WP_004985163.1 | -
PPAt2pp: H+/Propionate symporter (periplasm) | H+ [periplasm] + Propionate (n-C3:0) [periplasm] => H+ [cytosol] + Propionate (n-C3:0) [cytosol] | several | - | WP_004991142.1 | -
PPAt4pp: Na+/Propionate symporter (periplasm) | Sodium [periplasm] + Propionate (n-C3:0) [periplasm] => Sodium [cytosol] + Propionate (n-C3:0) [cytosol] | several | - | WP_004991142.1 | -
PROGLYabcpp: L-Prolinylglycine (Pro-Gly) transport via ABC system (periplasm) | ATP [cytosol] + H2O [cytosol] + L-Prolinylglycine [periplasm] => ADP [cytosol] + H+ [cytosol] + Phosphate [cytosol] + L-Prolinylglycine [cytosol] | several | - | (WP_004983194.1 and WP_004983196.1 and WP_004983197.1 and WP_004983768.1 and WP_004983769.1) or (WP_004983194.1 and WP_004983196.1 and WP_004983197.1 and WP_004983768.1 and WP_016824559.1) | -
PROt2rpp: L-proline reversible transport via proton symport (periplasm) | H+ [periplasm] + L-Proline [periplasm] <=> H+ [cytosol] + L-Proline [cytosol] | several | - | WP_004988770.1 | -
PTRCt2pp: Putrescine transport in via proton symport | H+ [periplasm] + Putrescine [periplasm] => H+ [cytosol] + Putrescine [cytosol] | several | - | WP_004992317.1 | -
PYRt4pp: Pyruvate transport via sodium symport | Sodium [periplasm] + Pyruvate [periplasm] => Sodium [cytosol] + Pyruvate [cytosol] | several | - | WP_004991142.1 | -
RIBabcpp: D-ribose transport via ABC system (periplasm) | ATP [cytosol] + H2O [cytosol] + D-Ribose [periplasm] => ADP [cytosol] + H+ [cytosol] + Phosphate [cytosol] + D-Ribose [cytosol] | several | 3.6.3.17 | WP_004980932.1 or (WP_004979521.1 and WP_004979524.1 and WP_004989853.1 and WP_016823572.1) | -
SALCHS4abcpp: Salmochelin S4 transport via ABC system periplasm | ATP [cytosol] + H2O [cytosol] + Salmochelin-S4 [cytosol] => ADP [cytosol] + H+ [cytosol] + Phosphate [cytosol] + Salmochelin-S4 [periplasm] | several | - | WP_004983239.1 | -
SALCptspp: Salicin transport via PEPPyr  periplasm | Phosphoenolpyruvate [cytosol] + Salicin [periplasm] => Pyruvate [cytosol] + Salicin 6-phosphate [cytosol] | several | - | - | -
SKMt2pp: Shikimate transport in via proton symport (periplasm) | H+ [periplasm] + Shikimate [periplasm] => H+ [cytosol] + Shikimate [cytosol] | several | - | WP_004979649.1 | -
SULFACabcpp: Sulfoacetate transport via ABC system (periplasm) | ATP [cytosol] + H2O [cytosol] + Sulfoacetate [periplasm] => ADP [cytosol] + H+ [cytosol] + Phosphate [cytosol] + Sulfoacetate [cytosol] | several | - | WP_004981838.1 and WP_004991740.1 and WP_004991741.1 | -
TARTRDtpp: D Tartrate facilitated transport periplasm | D-tartrate [periplasm] <=> D-tartrate [cytosol] | several | - | - | -
TAURabcpp: Taurine transport via ABC system (periplasm) | ATP [cytosol] + H2O [cytosol] + Taurine [periplasm] => ADP [cytosol] + H+ [cytosol] + Phosphate [cytosol] + Taurine [cytosol] | several | 3.6.3.36 | (WP_004981838.1 and WP_004991740.1 and WP_004991741.1) or (WP_004993701.1 and WP_004993702.1 and WP_004993703.1) | -
UHBZ1t_pp: UHBZ1t LPAREN pp RPAREN | H+ [periplasm] + 4-Hydroxybenzoate [periplasm] <=> 4-Hydroxybenzoate [cytosol] + H+ [cytosol] | several | - | WP_004992851.1 | -
URAt2pp: Uracil transport in via proton symport (periplasm) | H+ [periplasm] + Uracil [periplasm] => H+ [cytosol] + Uracil [cytosol] | several | - | WP_004990734.1 | -
UREAtpp: Urea transport via facilitate diffusion (periplasm) | Urea [periplasm] <=> Urea [cytosol] | several | - | WP_004984829.1 | -
URIt2pp: Uridine transport in via proton symport (periplasm) | H+ [periplasm] + Uridine [periplasm] <=> H+ [cytosol] + Uridine [cytosol] | several | - | - | -
VALabcpp: L-valine transport via ABC system (periplasm) | ATP [cytosol] + H2O [cytosol] + L-Valine [periplasm] => ADP [cytosol] + H+ [cytosol] + Phosphate [cytosol] + L-Valine [cytosol] | several | - | WP_004979346.1 and WP_004979348.1 and WP_004979350.1 and WP_004989409.1 and WP_043495234.1 | -
XYLabcpp: D-xylose transport via ABC system (periplasm) | ATP [cytosol] + H2O [cytosol] + D-Xylose [periplasm] => ADP [cytosol] + H+ [cytosol] + Phosphate [cytosol] + D-Xylose [cytosol] | several | - | WP_004988612.1 and WP_004988614.1 and WP_039831194.1 | -
XYLt2pp: D-xylose transport in via proton symport (periplasm) | H+ [periplasm] + D-Xylose [periplasm] => H+ [cytosol] + D-Xylose [cytosol] | several | - | WP_043496979.1 | -
ARBt2rpp: L-arabinose transport via proton symport (periplasm) | L-Arabinose [periplasm] + H+ [periplasm] <=> L-Arabinose [cytosol] + H+ [cytosol] | several | - | WP_004994110.1 | -
ARBt3ipp: L-arabinose transport via proton antiport (periplasm) | L-Arabinose [cytosol] + H+ [periplasm] => H+ [cytosol] + L-Arabinose [periplasm] | several | - | WP_004986008.1 | -
ARGabcpp: L-arginine transport via ABC system (periplasm) | ATP [cytosol] + H2O [cytosol] + L-Arginine [periplasm] => ADP [cytosol] + L-Arginine [cytosol] + H+ [cytosol] + Phosphate [cytosol] | several | 3.6.3.21 | WP_004983523.1 and WP_050793760.1 | -
ARGAGMt7pp: Arginine/agmatine antiport (periplasm) | Agmatine [cytosol] + L-Arginine [periplasm] <=> L-Arginine [cytosol] + Agmatine [periplasm] | several | - | WP_004992379.1 | -
ARGt3pp: L-arginine transport out via proton antiport (cytoplasm to periplasm) | L-Arginine [cytosol] + H+ [periplasm] => H+ [cytosol] + L-Arginine [periplasm] | several | - | WP_004991953.1 | -
ASO4rt2rpp: Arsenate reversible transport via symport (periplasm) | H+ [periplasm] + Arsenate [periplasm] <=> Arsenate [cytosol] + H+ [cytosol] | several | - | WP_004986356.1 | -
ASO4t4pp: Arsenate transporter via sodium antiport (periplasm) | Arsenate [cytosol] + Sodium [periplasm] => Sodium [cytosol] + Arsenate [periplasm] | several | - | WP_004978876.1 | -
CITt3pp: Citrate transport out via proton antiport (periplasm) | Citrate [cytosol] + H+ [periplasm] => H+ [cytosol] + Citrate [periplasm] | several | - | - | -
CITt_kt: CITt kt | Citrate [periplasm] + H+ [periplasm] => Citrate [cytosol] + H+ [cytosol] | several | - | WP_004990134.1 | -
CYSabcpp: L-cysteine uptake via ABC system (periplasm) | ATP [cytosol] + H2O [cytosol] + L-Cysteine [periplasm] => ADP [cytosol] + L-Cysteine [cytosol] + H+ [cytosol] + Phosphate [cytosol] | several | 3.6.3.21 | - | -
CYStpp: L-cysteine export via facilitated transport | L-Cysteine [cytosol] => L-Cysteine [periplasm] | several | - | WP_004987809.1 or WP_004993386.1 | -
DARBt2rpp: D-arabinose transport via proton symport (periplasm) | H+ [periplasm] + D Arabinose [periplasm] => H+ [cytosol] + D Arabinose [cytosol] | several | - | WP_004994110.1 | -
DARBt3ipp: D-arabinose transport via proton antiport (periplasm) | H+ [periplasm] + D Arabinose [cytosol] => H+ [cytosol] + D Arabinose [periplasm] | several | - | WP_004986008.1 or WP_004989541.1 | -
FORt2pp: Formate transport via proton symport (uptake only, periplasm) | Formate [periplasm] + H+ [periplasm] => Formate [cytosol] + H+ [cytosol] | several | - | WP_004981449.1 | -
FORtppi: Formate transport via diffusion (cytoplasm to periplasm) | Formate [cytosol] => Formate [periplasm] | several | - | WP_004981449.1 | -
OXFOt4pp: Oxalate:Formate antiporter (periplasm) | Formate [cytosol] + Oxalate [periplasm] <=> Oxalate [cytosol] + Formate [periplasm] | several | - | WP_004980940.1 | -
GTHRDabc2pp: Glutathione export via ABC system (cytoplasm to periplasm) | ATP [cytosol] + Reduced glutathione [cytosol] + H2O [cytosol] => ADP [cytosol] + H+ [cytosol] + Phosphate [cytosol] + Reduced glutathione [periplasm] | several | - | WP_004983241.1 | -
GTHRDabcpp: Reduced glutathione via ABC system (periplasm) | ATP [cytosol] + H2O [cytosol] + Reduced glutathione [periplasm] => ADP [cytosol] + Reduced glutathione [cytosol] + H+ [cytosol] + Phosphate [cytosol] | several | - | (WP_004981244.1 and WP_004983194.1 and WP_004986990.1 and WP_050793733.1) or (WP_004981244.1 and WP_004983194.1 and WP_004986990.1 and WP_086015533.1) | -
LYSabcpp: L-lysine transport via ABC system (periplasm) | ATP [cytosol] + H2O [cytosol] + L-Lysine [periplasm] => ADP [cytosol] + H+ [cytosol] + L-Lysine [cytosol] + Phosphate [cytosol] | several | 3.6.3.21 | WP_004983523.1 and WP_050793760.1 | -
LYSt3pp: L-lysine transport out via proton antiport (cytoplasm to periplasm) | L-Lysine [cytosol] + H+ [periplasm] => H+ [cytosol] + L-Lysine [periplasm] | several | - | WP_004991953.1 or WP_043495084.1 | -
MELIBt2pp: Melibiose transport in via symport (periplasm) | H+ [periplasm] + Melibiose [periplasm] => H+ [cytosol] + Melibiose [cytosol] | several | - | WP_043493891.1 | -
MELIBt3ipp: Melibiose transport in via antiport (periplasm) | Melibiose [cytosol] + H+ [periplasm] => H+ [cytosol] + Melibiose [periplasm] | several | - | WP_004986008.1 | -
THRt2pp: L-threonine efflux transport via proton antiport (periplasm) | L-Threonine [cytosol] + H+ [periplasm] => H+ [cytosol] + L-Threonine [periplasm] | several | - | WP_043495084.1 or WP_086015615.1 | -
THRt2rpp: L-threonine reversible transport via proton symport (periplasm) | H+ [periplasm] + L-Threonine [periplasm] <=> H+ [cytosol] + L-Threonine [cytosol] | several | - | - | -